Organism: Geodermatophilus siccatus. Proteins placed by automatic annotation (unreviewed entries).

Member: phenylacetate--CoA ligase (EC 6.2.1.30). Genes: SAMN05660642_01522 (A0A1G9Q616)
  2-phenylacetate + ATP + CoA = phenylacetyl-CoA + AMP + diphosphate [RHEA:20956]

Pathway: phenylacetate degradation (aromatic compound metabolism) in Geodermatophilus siccatus.
